MapMan bin: Redox homeostasis > ascorbate-based redox regulation > ascorbate metabolism > L-gulose and D-gluconorate biosynthesis pathways
Species: Salvia bowleyana
Database: MapMan bin assignment (PLAZA 5.0)
Identifier: 10.5.6.2
Parent bin: Redox homeostasis > ascorbate-based redox regulation > ascorbate metabolism
Child terms with annotated genes: Redox homeostasis > ascorbate-based redox regulation > ascorbate metabolism > L-gulose and D-gluconorate biosynthesis pathways > L-gulono-1,4-lactone oxidase (GULLO) (3)

Redox homeostasis > ascorbate-based redox regulation > ascorbate metabolism > L-gulose and D-gluconorate biosynthesis pathways > L-gulono-1,4-lactone oxidase (GULLO) (3):
- SalBow1G0207
- SalBow1G1045
- SalBow4G0614
